Organism: Selaginella moellendorffii
Source: MapMan bin assignment (PLAZA 5.0)

Genes assigned to this bin (1):
- SMO140G0118

MapMan bin: Cytoskeleton organisation > microfilament network > actin polymerisation > formin actin filament elongation factor activities > group-I formin
Identifier: 20.2.2.6.1
Parent bin: Cytoskeleton organisation > microfilament network > actin polymerisation > formin actin filament elongation factor activities
